Mucin type O-Glycan biosynthesis in Drosophila virilis
Subsystem of Path2Models BMID000000140759, a genome-scale metabolic model of Drosophila virilis. It holds 2 reactions and 13 genes.
The model assigns no subsystems; reactions are grouped by the KEGG pathway of their KEGG reaction, so a group may be only a fragment of its pathway. Arrows are two-way because the pipeline did not curate directions.

1. MNXR59959_i, EC 2.4.1.122
   UDP + Peptide beta-D-galactosyl-(1->3)-N-acetyl-alpha-D-galactosaminyl-L-serine <-> MNXM5996 + UDP-alpha-D-galactose  (intracellular)
   Genes: LOC6627386

2. MNXR59958_i, EC 2.4.1.41
   UDP + MNXM5996 <-> UDP-N-acetyl-alpha-D-galactosamine + Protein serine  (intracellular)
   Genes: Pgant2 or Pgant8 or LOC6623605 or LOC6628580 or Pgant6 or Pgant3 or Pgant7 or Pgant35A or Pgant9 or Pgant1 or Pgant5 or LOC6629684

Genes: Pgant2, Pgant8, LOC6623605, LOC6628580, Pgant6, Pgant3, Pgant7, Pgant35A, Pgant9, Pgant1, Pgant5, LOC6629684, LOC6627386